Pentose phosphate pathway in Vibrio casei

Class: Carbohydrate degradation. Proteins placed by automatic annotation (unreviewed entries).

Sub-pathway: D-ribose 5-phosphate from D-ribulose 5-phosphate (non-oxidative stage)
Step 1 of 1: ribose-5-phosphate isomerase (EC 5.3.1.6). Genes: rpiA (CIK83_09520, A0A368LPI4)
  aldehydo-D-ribose 5-phosphate = D-ribulose 5-phosphate [RHEA:14657]

Sub-pathway: D-glyceraldehyde 3-phosphate and beta-D-fructose 6-phosphate from D-ribose 5-phosphate and D-xylulose 5-phosphate (non-oxidative stage)
Step 2 of 3: transaldolase (EC 2.2.1.2). Genes: tal (CIK83_11485, A0A368LH92), tal (CIK83_13545, A0A368LI85), tal (CIK83_13440, A0A368LII5)
  D-sedoheptulose 7-phosphate + D-glyceraldehyde 3-phosphate = D-erythrose 4-phosphate + beta-D-fructose 6-phosphate [RHEA:17053]

Sub-pathway: D-ribulose 5-phosphate from D-glucose 6-phosphate (oxidative stage)
Step 3 of 3: phosphogluconate dehydrogenase (NADP(+)-dependent, decarboxylating) (EC 1.1.1.44). Genes: CIK83_07185 (A0A368LNE8)
  6-phospho-D-gluconate + NADP(+) = D-ribulose 5-phosphate + CO2 + NADPH [RHEA:10116]
